Organism: Chryseobacterium carnipullorum. Proteins placed by automatic annotation (unreviewed entries).

Sub-pathway: 4-methyl-5-(2-phosphoethyl)-thiazole from 5-(2-hydroxyethyl)-4-methylthiazole
Step 1 of 1: hydroxyethylthiazole kinase (EC 2.7.1.50). Genes: thiM (EG346_00800, A0A3G6LUH1)
  5-(2-hydroxyethyl)-4-methylthiazole + ATP = 4-methyl-5-(2-phosphooxyethyl)-thiazole + ADP + H(+) [RHEA:24212]

Sub-pathway: thiamine phosphate from 4-amino-2-methyl-5-diphosphomethylpyrimidine and 4-methyl-5-(2-phosphoethyl)-thiazole
Step 1 of 1: thiamine phosphate synthase (EC 2.5.1.3). Genes: thiE (EG346_00805, A0A376EBE6), thiE (EG346_07945, A0A376EV12)
  2-[(2R,5Z)-2-carboxy-4-methylthiazol-5(2H)-ylidene]ethyl phosphate + 4-amino-2-methyl-5-(diphosphooxymethyl)pyrimidine + 2 H(+) = thiamine phosphate + CO2 + diphosphate [RHEA:47844]
  2-(2-carboxy-4-methylthiazol-5-yl)ethyl phosphate + 4-amino-2-methyl-5-(diphosphooxymethyl)pyrimidine + 2 H(+) = thiamine phosphate + CO2 + diphosphate [RHEA:47848]
  4-methyl-5-(2-phosphooxyethyl)-thiazole + 4-amino-2-methyl-5-(diphosphooxymethyl)pyrimidine + H(+) = thiamine phosphate + diphosphate [RHEA:22328]

Sub-pathway: thiamine diphosphate from thiamine phosphate
Step 1 of 1: thiamine-phosphate kinase (EC 2.7.4.16). Genes: thiL (EG346_06095, A0A376EPY5)
  thiamine phosphate + ATP = thiamine diphosphate + ADP [RHEA:15913]

Not placed at a step:
Member: phosphomethylpyrimidine synthase (EC 4.1.99.17). Genes: thiC (EG346_07935, A0A3G6M5L2)
  5-amino-1-(5-phospho-beta-D-ribosyl)imidazole + S-adenosyl-L-methionine = 4-amino-2-methyl-5-(phosphooxymethyl)pyrimidine + CO + 5'-deoxyadenosine + formate + L-methionine + 3 H(+) [RHEA:24840]
Member: thiazole synthase (EC 2.8.1.10). Genes: thiG (EG346_07950, A0A376ETP5)
  [ThiS sulfur-carrier protein]-C-terminal-Gly-aminoethanethioate + 2-iminoacetate + 1-deoxy-D-xylulose 5-phosphate = [ThiS sulfur-carrier protein]-C-terminal Gly-Gly + 2-[(2R,5Z)-2-carboxy-4-methylthiazol-5(2H)-ylidene]ethyl phosphate + 2 H2O + H(+) [RHEA:26297]
Member: aminopyrimidine aminohydrolase (EC 3.5.99.2). Genes: tenA (EG346_00815, A0A376EBE2)
  4-amino-5-aminomethyl-2-methylpyrimidine + H2O = 4-amino-5-hydroxymethyl-2-methylpyrimidine + NH4(+) [RHEA:31799]
  thiamine + H2O = 5-(2-hydroxyethyl)-4-methylthiazole + 4-amino-5-hydroxymethyl-2-methylpyrimidine + H(+) [RHEA:17509]

Pathway: thiamine diphosphate biosynthesis (cofactor biosynthesis) in Chryseobacterium carnipullorum.
